RNA polymerase - Pristimantibacillus lignocellulolyticus
KEGG pathway plig03020
Organism: Pristimantibacillus lignocellulolyticus (Prokaryotes > Bacteria > Bacilli > Pristimantibacillus)
The steps and any description are KEGG's general ones. This genome's genes are matched to them by orthology.
Class: Genetic Information Processing > Transcription

## Genes
  rpoB (NAG76_08105): DNA-directed RNA polymerase subunit beta [K03043; EC 2.7.7.6]
  rpoC (NAG76_08110): DNA-directed RNA polymerase subunit beta' [K03046; EC 2.7.7.6]
  NAG76_08295: DNA-directed RNA polymerase subunit alpha [K03040; EC 2.7.7.6]
  rpoZ (NAG76_15730): DNA-directed RNA polymerase subunit omega [K03060; EC 2.7.7.6]
